A KEGG organism pathway
Organism: Eubacterium maltosivorans (Prokaryotes > Bacteria > Clostridia > Eubacterium)
Derived from the reference map by orthology, which does not show that the pathway is active here.

## Reaction sequence 1
1) Tetrahydrofolate <=> 5,10-Methylenetetrahydrofolate. 5,10-Methylenetetrahydrofolate + Glycine + H2O <=> Tetrahydrofolate + L-Serine (R00945, EC 2.1.2.1). Catalysed by glycine hydroxymethyltransferase: CPZ25_004365, CPZ25_016455, CPZ25_017310, CPZ25_006525.
2) 5,10-Methylenetetrahydrofolate <=> 5,10-Methenyltetrahydrofolate. 5,10-Methylenetetrahydrofolate + NADP+ <=> 5,10-Methenyltetrahydrofolate + NADPH (R01220, EC 1.5.1.5). Catalysed by methylenetetrahydrofolate dehydrogenase (NADP+) / methenyltetrahydrofolate cyclohydrolase: CPZ25_011935.
3) 5,10-Methenyltetrahydrofolate <=> 10-Formyltetrahydrofolate. 5,10-Methenyltetrahydrofolate + H2O <=> 10-Formyltetrahydrofolate + H+ (R01655, EC 3.5.4.9). Catalysed by methylenetetrahydrofolate dehydrogenase (NADP+) / methenyltetrahydrofolate cyclohydrolase: CPZ25_011935; methenyltetrahydrofolate cyclohydrolase: CPZ25_011940.
4) 10-Formyltetrahydrofolate <=> Tetrahydrofolate. Tetrahydrofolate + Formate + ATP <=> ADP + Orthophosphate + 10-Formyltetrahydrofolate (R00943, EC 6.3.4.3). Catalysed by formate--tetrahydrofolate ligase: CPZ25_011945.

## Further reactions
- 5-Methyltetrahydrofolate <=> Tetrahydrofolate. 5-Methyltetrahydrofolate + L-Homocysteine <=> Tetrahydrofolate + L-Methionine (R00946, EC 2.1.1.13). Catalysed by 5-methyltetrahydrofolate--homocysteine methyltransferase: CPZ25_018550.
- Tetrahydrofolate <=> 5-Methyltetrahydrofolate. 5-Methyltetrahydrofolate + Co(I) corrinoid protein + H+ <=> Methyl-Co(III) corrinoid protein + Tetrahydrofolate (R02289, EC 2.1.1.389). Catalysed by [methyl-Co(III) quaternary-amine-specific corrinoid protein]---tetrahydrofolate methyltransferase: CPZ25_011950.
- 5,10-Methylenetetrahydrofolate <=> Tetrahydrofolate. 5,10-Methylenetetrahydrofolate + dUMP + NADPH + H+ <=> Tetrahydrofolate + dTMP + NADP+ (R06613, EC 2.1.1.148). Catalysed by thymidylate synthase (FAD): thyX (CPZ25_007085), CPZ25_007345.
- 5,10-Methylenetetrahydrofolate => 5-Methyltetrahydrofolate. 5-Methyltetrahydrofolate + NAD+ <=> 5,10-Methylenetetrahydrofolate + NADH + H+ (R07168, EC 1.5.1.54). Catalysed by methylenetetrahydrofolate reductase (NADH): CPZ25_004245, CPZ25_011925.
- Folinic acid => 5,10-Methenyltetrahydrofolate. ATP + Folinic acid + H+ <=> ADP + Orthophosphate + 5,10-Methenyltetrahydrofolate (R02301, EC 6.3.3.2). Catalysed by 5-formyltetrahydrofolate cyclo-ligase: CPZ25_016630.
- 5,10-Methenyltetrahydrofolate => Tetrahydrofolate. 5'-Phosphoribosylglycinamide + 5,10-Methenyltetrahydrofolate + H2O <=> 5'-Phosphoribosyl-N-formylglycinamide + Tetrahydrofolate (R04326, EC 2.1.2.2). Catalysed by phosphoribosylglycinamide formyltransferase 1: CPZ25_008240.
- 10-Formyltetrahydrofolate => Tetrahydrofolate. L-Methionyl-tRNA + 10-Formyltetrahydrofolate <=> Tetrahydrofolate + N-Formylmethionyl-tRNA (R03940, EC 2.1.2.9). Catalysed by methionyl-tRNA formyltransferase: CPZ25_006700.
- 10-Formyltetrahydrofolate <=> Tetrahydrofolate. 10-Formyltetrahydrofolate + 5'-Phosphoribosylglycinamide <=> Tetrahydrofolate + 5'-Phosphoribosyl-N-formylglycinamide (R04325, EC 2.1.2.2). Catalysed by phosphoribosylglycinamide formyltransferase 1: CPZ25_008240.
- 10-Formyltetrahydrofolate <=> Tetrahydrofolate. 10-Formyltetrahydrofolate + 1-(5'-Phosphoribosyl)-5-amino-4-imidazolecarboxamide <=> Tetrahydrofolate + 1-(5'-Phosphoribosyl)-5-formamido-4-imidazolecarboxamide (R04560, EC 2.1.2.3). Catalysed by phosphoribosylaminoimidazolecarboxamide formyltransferase / IMP cyclohydrolase: purH (CPZ25_008235).

Name of this pathway: One carbon pool by folate - Eubacterium maltosivorans
KEGG pathway emt00670
Class: Metabolism > Metabolism of cofactors and vitamins

## Modules complete in this genome
- C1-unit interconversion, prokaryotes (M00140)
